Pathway: Aminobenzoate degradation - Sphingobacterium zhuxiongii
KEGG pathway sphe00627
Organism: Sphingobacterium zhuxiongii (Prokaryotes > Bacteria > Bacteroidota > Sphingobacterium)
Derived from the reference map by orthology, which does not show that the pathway is active here.
Class: Metabolism > Xenobiotics biodegradation and metabolism

Reactions:
Benzoyl phosphate => Benzoate. Benzoyl phosphate + H2O <=> Benzoate + Orthophosphate (R01421, EC 3.6.1.7). Catalysed by acylphosphatase: GFH32_16040.
Phenol => 4-Hydroxybenzoate. 4-Hydroxybenzoate <=> Phenol + CO2 (R01238, EC 4.1.1.61). Catalysed by flavin prenyltransferase: GFH32_06390.

Compounds on the reference map, across all species:
Catechol; Anthranilate; Phenol; 4-Hydroxybenzoate; Benzoate; 2,3-Dihydroxybenzoate; 3,4-Dihydroxybenzoate; Benzaldehyde; Aniline; p-Benzoquinone; Benzoyl-CoA; Hydroquinone; 4-Aminobenzoate; 3-Hydroxyanthranilate; 4-Hydroxybenzaldehyde; 4-Hydroxy-3-methoxy-benzaldehyde; 4-Nitrophenol; Crotonoyl-CoA; 1,2,3-Trihydroxybenzene; (S)-3-Hydroxybutanoyl-CoA; Gallate; o-Methoxyphenol; (R)-Mandelate; (S)-Mandelate; 2-Aminophenol; alpha-Oxo-benzeneacetic acid; Phloroglucinol; 2-Maleylacetate; 4-Nitrocatechol; Anthraniloyl-CoA; 4-Hydroxyaniline; Hydroxylaminobenzene; Phenolic phosphate; Benzene-1,2,4-triol; 4-Hydroxybenzoyl-CoA; (S)-4-Hydroxymandelate; 4-Nitrophenyl phosphate; 4-Hydroxyphenylglyoxylate; 2-Pyrone-4,6-dicarboxylate; 2-Aminomuconate semialdehyde; (1E)-4-Oxobut-1-ene-1,2,4-tricarboxylate; 4-Carboxy-2-hydroxymuconate semialdehyde; 2-Amino-5-oxocyclohex-1-enecarbonyl-CoA; 3-O-Methylgallate; Benzoyl phosphate; Vanillyl alcohol; 4-Aminobenzenesulfonate; Terephthalate; Parathion; Aminoparathion; Paraoxon; Diethylthiophosphoric acid; Diethylphosphoric acid; Vanillate; 4-Carboxy-4'-sulfoazobenzene; 4-Sulfocatechol; 3-Sulfomuconate; 4-Sulfolactone; Dihydrophloroglucinol; Nitrobenzene; Nitrosobenzene; 2-Hydroxy-1,4-benzoquinone; (R)-Mandelamide; 1,4-Cyclohexanedione; Benzonitrile; Benzamide; Syringic acid; 3-Nitrophenol; 3-Hydroxyaminophenol; Aminohydroquinone; Phenylboronic acid; o-Nitrobenzoate; o-Hydroxylaminobenzoate; Cyclopropanecarboxylate; Cyclopropanecarboxyl-CoA; 3-Hydroxy-5-oxohexanoate; 3-Hydroxy-5-oxohexanoyl-CoA; Thiobenzamide; Thiobenzamide S-oxide; Thiobenzamide S,S-dioxide; 5-Carboxyvanillic acid; 4-Carboxy-2-hydroxy-6-methoxy-6-oxohexa-2,4-dienoate; 5,5'-Dehydrodivanillate; 2,2',3-Trihydroxy-3'-methoxy-5,5'-dicarboxybiphenyl; 4-[2-(5-Carboxy-2-hydroxy-3-methoxyphenyl)-2-oxoethylidene]-2-hydroxy-2-pentenedioate; 4-Aminocatechol

Related pathways:
Benzoate degradation; Tryptophan metabolism
